FAD biosynthesis in Sphingorhabdus pulchriflava

Class: Cofactor biosynthesis. Proteins placed by automatic annotation (unreviewed entries).

Sub-pathway: FAD from FMN
Step 1 of 1: FAD synthase (EC 2.7.7.2); riboflavin kinase (EC 2.7.1.26). Genes: DXH95_12410 (A0A371B654)
  FMN + ATP + H(+) = FAD + diphosphate [RHEA:17237]
  riboflavin + ATP = FMN + ADP + H(+) [RHEA:14357]
